1,6-anhydro-N-acetylmuramate degradation in Ancylobacter pratisalsi

Class: Amino-sugar metabolism. Proteins placed by automatic annotation (unreviewed entries).

Member: anhydro-N-acetylmuramic acid kinase (EC 2.7.1.170). Genes: anmK (G3A50_01220, A0A6P1YWR8)
  1,6-anhydro-N-acetyl-beta-muramate + ATP + H2O = N-acetyl-D-muramate 6-phosphate + ADP + H(+) [RHEA:24952]
